Adenosylcobalamin biosynthesis in Candidatus Profftia tarda

Class: Cofactor biosynthesis. Proteins placed by automatic annotation (unreviewed entries).

Sub-pathway: precorrin-2 from uroporphyrinogen III
Step 1 of 1: uroporphyrinogen-III C-methyltransferase (EC 2.1.1.107); precorrin-2 dehydrogenase (EC 1.3.1.76); sirohydrochlorin ferrochelatase (EC 4.99.1.4). Genes: cysG (PROFFT_A_06760, A0A8E4F288)
  uroporphyrinogen III + 2 S-adenosyl-L-methionine = precorrin-2 + 2 S-adenosyl-L-homocysteine + H(+) [RHEA:32459]
  precorrin-2 + NAD(+) = sirohydrochlorin + NADH + 2 H(+) [RHEA:15613]
  siroheme + 2 H(+) = sirohydrochlorin + Fe(2+) [RHEA:24360]
